Organism: Acinetobacter gyllenbergii CIP 110306 = MTCC 11365. Proteins placed by automatic annotation (unreviewed entries).

Other members. Genes: F957_01175 (A0A829HHF2)

Pathway: L-phenylalanine degradation (amino-acid degradation) in Acinetobacter gyllenbergii CIP 110306 = MTCC 11365.
